Organism: Rattus norvegicus (translated from human by orthology)
Evidence: text mining, prediction, high-throughput screens or automatic expansion of pathway diagrams; not curated as such by hand

Text-mined or predicted regulation:
1. Transcription factors without a cited paper, each regulates transcription of [this gene product]: A0A8I5ZMQ8, A6IHU9, Egr1, Esr1, Fos, Foxa1, Gata2, Gata3, Hnf4a, Tal1 [PAZAR, DoRothEA confidence D]; A6HB98, A6K0R2, Ascl1, Mafb, Nme2, Pax8, Pdx1, Twist1 [ReMap, DoRothEA confidence D]

Target: Tmem108
Identifier: A0A8I6ALT4